5-phospho-alpha-D-ribose 1-diphosphate biosynthesis in Kingella negevensis

Class: Metabolic intermediate biosynthesis. Proteins placed by automatic annotation (unreviewed entries).

Sub-pathway: 5-phospho-alpha-D-ribose 1-diphosphate from D-ribose 5-phosphate (route I)
Step 1 of 1: ribose-phosphate diphosphokinase (EC 2.7.6.1). Genes: prs (KEBURONENSIS_00376, A0A238TD67)
  D-ribose 5-phosphate + ATP = 5-phospho-alpha-D-ribose 1-diphosphate + AMP + H(+) [RHEA:15609]
